Organism: Schaalia cardiffensis F0333. Proteins placed by automatic annotation (unreviewed entries).

Sub-pathway: nicotinate D-ribonucleotide from nicotinate
Step 1 of 1: nicotinate phosphoribosyltransferase (EC 6.3.4.21). Genes: HMPREF9004_1834 (N6X8D5)
  5-phospho-alpha-D-ribose 1-diphosphate + nicotinate + ATP + H2O = nicotinate beta-D-ribonucleotide + ADP + phosphate + diphosphate [RHEA:36163]

Sub-pathway: deamido-NAD(+) from nicotinate D-ribonucleotide
Step 1 of 1: nicotinate-nucleotide adenylyltransferase (EC 2.7.7.18). Genes: nadD (HMPREF9004_0072, N6XD56)
  nicotinate beta-D-ribonucleotide + ATP + H(+) = deamido-NAD(+) + diphosphate [RHEA:22860]

Sub-pathway: NAD(+) from deamido-NAD(+) (L-Gln route)
Step 1 of 1: NAD(+) synthase (glutamine-hydrolyzing) (EC 6.3.5.1). Genes: nadE (HMPREF9004_0418, N6XC35)
  deamido-NAD(+) + L-glutamine + ATP + H2O = L-glutamate + AMP + diphosphate + NAD(+) + H(+) [RHEA:24384]

Pathway: NAD(+) biosynthesis (cofactor biosynthesis) in Schaalia cardiffensis F0333.
